L-leucine biosynthesis in Neptunomonas antarctica

Class: Amino-acid biosynthesis. Proteins placed by automatic annotation (unreviewed entries).

Sub-pathway: L-leucine from 3-methyl-2-oxobutanoate
Step 1 of 4: 2-isopropylmalate synthase (EC 2.3.3.13). Genes: leuA (SAMN05421760_101761, A0A1N7J8N5), leuA (SAMN05421760_101764, A0A1N7J8Q8)
  3-methyl-2-oxobutanoate + acetyl-CoA + H2O = (2S)-2-isopropylmalate + CoA + H(+) [RHEA:21524]
Step 2 of 4: 3-isopropylmalate dehydratase (EC 4.2.1.33). Genes: leuD (SAMN05421760_11522, A0A1N7PHT0), leuC (SAMN05421760_11523, A0A1N7PI56)
  (2R,3S)-3-isopropylmalate = (2S)-2-isopropylmalate [RHEA:32287]
Step 3 of 4: 3-isopropylmalate dehydrogenase (EC 1.1.1.85). Genes: leuB (SAMN05421760_11521, A0A1N7PIK6)
  (2R,3S)-3-isopropylmalate + NAD(+) = 4-methyl-2-oxopentanoate + CO2 + NADH [RHEA:32271]
Step 4 of 4: branched-chain-amino-acid transaminase (EC 2.6.1.42). Genes: SAMN05421760_101429 (A0A1N7J0T6)
  L-valine + 2-oxoglutarate = 3-methyl-2-oxobutanoate + L-glutamate [RHEA:24813]
  L-isoleucine + 2-oxoglutarate = (S)-3-methyl-2-oxopentanoate + L-glutamate [RHEA:24801]
  L-leucine + 2-oxoglutarate = 4-methyl-2-oxopentanoate + L-glutamate [RHEA:18321]
